NAD(+) biosynthesis in Kribbella pittospori

Class: Cofactor biosynthesis. Proteins placed by automatic annotation (unreviewed entries).

Sub-pathway: iminoaspartate from L-aspartate (oxidase route)
Step 1 of 1: L-aspartate oxidase (EC 1.4.3.16). Genes: nadB (E0H73_39635, A0A4R0K2R5), E0H73_23340 (A0A4R0KL91)
  L-aspartate + O2 = iminosuccinate + H2O2 [RHEA:25876]

Sub-pathway: nicotinate D-ribonucleotide from nicotinate
Step 1 of 1: nicotinate phosphoribosyltransferase (EC 6.3.4.21). Genes: E0H73_29090 (A0A4R0KBU7)
  5-phospho-alpha-D-ribose 1-diphosphate + nicotinate + ATP + H2O = nicotinate beta-D-ribonucleotide + ADP + phosphate + diphosphate [RHEA:36163]

Sub-pathway: quinolinate from L-kynurenine
Step 1 of 3: kynurenine 3-monooxygenase (EC 1.14.13.9). Genes: kmo (E0H73_21225, A0A4R0KNH4)
  L-kynurenine + NADPH + O2 + H(+) = 3-hydroxy-L-kynurenine + NADP(+) + H2O [RHEA:20545]
Step 2 of 3: kynureninase (EC 3.7.1.3). Genes: kynU (E0H73_21230, A0A4R0KL17)
  L-kynurenine + H2O = anthranilate + L-alanine + H(+) [RHEA:16813]
  3-hydroxy-L-kynurenine + H2O = 3-hydroxyanthranilate + L-alanine + H(+) [RHEA:25143]
Step 3 of 3: 3-hydroxyanthranilate 3,4-dioxygenase (EC 1.13.11.6). Genes: nbaC (E0H73_21205, A0A4V2MAS8)
  3-hydroxyanthranilate + O2 = (2Z,4Z)-2-amino-3-carboxymuconate 6-semialdehyde [RHEA:17953]

Sub-pathway: quinolinate from iminoaspartate
Step 1 of 1: quinolinate synthase (EC 2.5.1.72). Genes: nadA (E0H73_03240, A0A4R0LAI8)
  iminosuccinate + dihydroxyacetone phosphate = quinolinate + phosphate + 2 H2O + H(+) [RHEA:25888]

Sub-pathway: nicotinate D-ribonucleotide from quinolinate
Step 1 of 1: nicotinate-nucleotide diphosphorylase (carboxylating) (EC 2.4.2.19). Genes: nadC (E0H73_38860, A0A4R0K334), E0H73_23345 (A0A4R0KIN8)
  nicotinate beta-D-ribonucleotide + CO2 + diphosphate = quinolinate + 5-phospho-alpha-D-ribose 1-diphosphate + 2 H(+) [RHEA:12733]

Sub-pathway: deamido-NAD(+) from nicotinate D-ribonucleotide
Step 1 of 1: nicotinate-nucleotide adenylyltransferase (EC 2.7.7.18). Genes: nadD (E0H73_00400, A0A4R0L106)
  nicotinate beta-D-ribonucleotide + ATP + H(+) = deamido-NAD(+) + diphosphate [RHEA:22860]

Sub-pathway: NAD(+) from deamido-NAD(+) (L-Gln route)
Step 1 of 1: NAD(+) synthase (glutamine-hydrolyzing) (EC 6.3.5.1). Genes: nadE (E0H73_02395, A0A4V2MC59)
  deamido-NAD(+) + L-glutamine + ATP + H2O = L-glutamate + AMP + diphosphate + NAD(+) + H(+) [RHEA:24384]

Sub-pathway: NAD(+) from deamido-NAD(+) (ammonia route)
Step 1 of 1: NAD(+) synthase (EC 6.3.1.5). Genes: nadE (E0H73_26940, A0A4R0KJ32)
  deamido-NAD(+) + NH4(+) + ATP = AMP + diphosphate + NAD(+) + H(+) [RHEA:21188]

Not placed at a step:
Other members. Genes: nadA (E0H73_39630, A0A4V2M973)
